Organism: Macaca mulatta
Source: TargetScanHuman 8.0
Method: default predictions from seed matches in 3' UTRs; a lower score predicts stronger repression; sites lie in this species' sequence aligned to the human 3' UTR, and genes are matched by the human symbol

Cumulative weighted context++ score -0.4 or lower (10):
ATOSA, CFAP20, POU5F1B, PRKACB, PSMD10, RAP2C, RIOX2, SLC35A3, TMEM200A, VSIG1

Score from -0.4 to -0.2 (40):
CD2AP, TMEM156, ATP2A2, MBNL1, GRAMD2B, SPARC, PLCXD3, SRF, LRP12, MGAT2, ST6GALNAC5, GATA6, CALCRL, ATAD1, AKAP5, ZNF365, TMEM245, CT62, RXFP1, CD86, ELMO2, ARL2BP, TMEM121B, CDH2, RANBP9,
STAT5B, TMCC1, ZNF397, BDP1, VWC2, SAMD5, UBFD1, AP1G1, CCNT2, TNFAIP1, CNOT2, FGF2, RNF214, DRAM1, PARP6

Score weaker than -0.2, or not scored (100):
PRICKLE1, DYRK3, MLLT1, TCERG1, TMEFF2, PDE3A, THRB, FBXO22, IGFBP7, PLD5, KCMF1, SETD9, GJC1, ANO6, MEGF9, DSTYK, LRIG2, RFX3, ST8SIA3, HSP90B1, ZHX3, MRPS25, SBK1, PIP5K1C, TRAF7,
PLXNA2, SERAC1, KHNYN, ITCH, LIMCH1, KIAA1239, NFE2L3, UBXN2A, TOM1L2, ANKIB1, IGSF10, PTPRT, KLF12, WNT2B, NDNF, IRF2BP2, FOSL2, MECP2, JDP2, ZBTB10, CRISPLD1, COL6A6, TGFBR2, CPNE2, NDST1,
TBC1D15, PBX1, KLHL24, CYP7B1, PAFAH2, TMX4, PAX6, NOX5, RHPN2, ATXN1, NPAS3, PPIL6, CHMP5, PBX3, CSRNP3, LEMD2, HCN4, FOXN2, MLLT6, CLSPN, EIF4E3, ARHGEF6, DCTN3, DCTN6, CYP26B1,
MYT1L, ANKFY1, FTO, PDE7A, SDHC, TACC1, AARD, INSIG1, EIF2B2, ZBTB37, GABRB1, RORA, HECW1, RSBN1L, PTPRB, SGIP1, EPB41L1, PRKCI, RAB39B, G3BP1, CAPRIN1, ZNF652, NOVA1, CTLA4, IPO11

microRNA family: miR-496/503-3p (seed GAGUAUU)
Members: mml-miR-496 UGAGUAUUACAUGGCCAAUCUC; mml-miR-503-3p GGAGUAUUGUUUCCGCUGCCAGG
